Pathway: Glycosaminoglycan biosynthesis - keratan sulfate - Castor canadensis (American beaver)
KEGG pathway ccan00533
Organism: Castor canadensis (American beaver) (Eukaryotes > Animals > Mammals > Rodents)
Derived from the reference map by orthology, which does not show that the pathway is active here.
Class: Metabolism > Glycan biosynthesis and metabolism

[Genes]
- Fut8 (109682255): alpha-(1,6)-fucosyltransferase [K00717; EC 2.4.1.68]
- B3gnt2 (109698721): N-acetyllactosaminide beta-1,3-N-acetylglucosaminyltransferase 2 [K00741; EC 2.4.1.149]
- St3gal1 (109693253): CMP-N-acetylneuraminate-beta-galactosamide- alpha-2,3-sialyltransferase 1 [K00780; EC 2.4.3.2, 2.4.3.4]
- St3gal3 (109681564): CMP-N-acetylneuraminate-beta-1,4-galactoside alpha-2,3-sialyltransferase [K00781; EC 2.4.3.6]
- Chst1 (109692002): carbohydrate sulfotransferase 1 [K01022; EC 2.8.2.21]
- 109696439: LOW QUALITY PROTEIN: carbohydrate sulfotransferase 1-like [K01022; EC 2.8.2.21]
- St3gal2 (109684988): CMP-N-acetylneuraminate-beta-galactosamide- alpha-2,3-sialyltransferase 2 [K03368; EC 2.4.3.2, 2.4.3.4]
- Chst2 (109684903): LOW QUALITY PROTEIN: carbohydrate sulfotransferase 2 [K04745; EC 2.8.2.-]
- Chst4 (109703010): carbohydrate sulfotransferase 4 [K04746; EC 2.8.2.-]
- B4galt1 (109681413): beta-1,4-galactosyltransferase 1 [K07966; EC 2.4.1.22, 2.4.1.90, 2.4.1.38, 2.4.1.-]
- B4galt2 (109695495): LOW QUALITY PROTEIN: beta-1,4-galactosyltransferase 2 [K07967; EC 2.4.1.22, 2.4.1.90, 2.4.1.38, 2.4.1.-]
- 109689965: beta-1,4-galactosyltransferase 3-like [K07968; EC 2.4.1.90, 2.4.1.38, 2.4.1.-]
- B4galt3 (109693205): LOW QUALITY PROTEIN: beta-1,4-galactosyltransferase 3 [K07968; EC 2.4.1.90, 2.4.1.38, 2.4.1.-]
- B4galt4 (109694543): beta-1,4-galactosyltransferase 4 [K07969; EC 2.4.1.90, 2.4.1.275, 2.4.1.-]
- B3gnt7 (109681471): UDP-GlcNAc:betaGal beta-1,3-N-acetylglucosaminyltransferase 7 [K09664; EC 2.4.1.-]
- Chst6 (109684015): carbohydrate sulfotransferase 6 [K09671; EC 2.8.2.-]
